MapMan bin: Cell division > DNA replication > initiation > GINS DNA replication fork maintenance complex > component PSF1
Species: Beta vulgaris subsp. vulgaris
Database: MapMan bin assignment (MapMan store resource 534)
Identifier: 13.1.2.5.1
Parent bin: Cell division > DNA replication > initiation > GINS DNA replication fork maintenance complex

Genes assigned to this bin (1):
- bv4_081170_ionk
